One subsystem of EMBL GEMs Legionella longbeachae NSW150, a genome-scale metabolic model of Legionella longbeachae NSW150: 14 reactions and 14 genes.
The model file names no subsystems; reactions are grouped by the subsystem or pathway that their identifiers have in BiGG, VMH, KEGG or MetaCyc, so a group may be only a fragment of its pathway.

- ATP + Alpha-D-Ribose 5-phosphate <-> AMP + H+ + 5-Phospho-alpha-D-ribose 1-diphosphate in the cytosol. Phosphoribosylpyrophosphate synthetase (EC 2.7.6.1), encoded by LLO_RS02095 [WP_003633191_1] or LLO_RS11190 [WP_003636390_1].
- ATP + 5-Phospho-alpha-D-ribose 1-diphosphate -> Diphosphate + 1-(5-Phosphoribosyl)-ATP in the cytosol. ATP phosphoribosyltransferase (EC 2.4.2.17), encoded by hisG [WP_012979027_1].
- H2O + 1-(5-Phosphoribosyl)-ATP -> H+ + Diphosphate + 1-(5-Phosphoribosyl)-AMP in the cytosol. Phosphoribosyl-ATP pyrophosphatase (EC 3.6.1.31), encoded by hisIE [WP_003631971_1].
- H2O + 1-(5-Phosphoribosyl)-AMP -> 1-(5-Phosphoribosyl)-5-[(5-phosphoribosylamino)methylideneamino]imidazole-4-carboxamide in the cytosol. Phosphoribosyl-AMP cyclohydrolase (EC 3.5.4.19), encoded by hisIE [WP_003631971_1].
- 1-(5-Phosphoribosyl)-5-[(5-phosphoribosylamino)methylideneamino]imidazole-4-carboxamide <-> 5-[(5-phospho-1-deoxyribulos-1-ylamino)methylideneamino]-1-(5-phosphoribosyl)imidazole-4-carboxamide in the cytosol. 1-(5-phosphoribosyl)-5-[(5-phosphoribosylamino)methylideneamino)imidazole-4-carboxamide isomerase (EC 5.3.1.16), encoded by LLO_RS06690 [WP_003631968_1].
- L-Glutamine + 5-[(5-phospho-1-deoxyribulos-1-ylamino)methylideneamino]-1-(5-phosphoribosyl)imidazole-4-carboxamide -> 5-Amino-1-(5-Phospho-D-ribosyl)imidazole-4-carboxamide + D-erythro-1-(Imidazol-4-yl)glycerol 3-phosphate + L-Glutamate + H+ in the cytosol. Imidazole-glycerol-3-phosphate synthase (EC 4.1.3.-), encoded by hisH [WP_003631967_1] and hisF [WP_003631970_1].
- D-erythro-1-(Imidazol-4-yl)glycerol 3-phosphate -> H2O + 3-(Imidazol-4-yl)-2-oxopropyl phosphate in the cytosol. Imidazoleglycerol-phosphate dehydratase (EC 4.2.1.19), encoded by hisB [WP_003631966_1].
- L-Glutamate + 3-(Imidazol-4-yl)-2-oxopropyl phosphate -> 2-Oxoglutarate + L-Histidinol phosphate in the cytosol. Histidinol-phosphate transaminase (EC 2.6.1.9), encoded by hisC [WP_003631965_1].
- H2O + L-Histidinol phosphate -> L-Histidinol + Phosphate in the cytosol. Histidinol-phosphatase (EC 3.1.3.15), encoded by hisB [WP_003631966_1].
- H2O + L-Histidinol + 2 NAD+ -> 3 H+ + L-Histidine + 2 NADH in the cytosol. Histidinol dehydrogenase (EC 1.1.1.23), encoded by hisD [WP_003631964_1].
- L-Histidine -> Ammonium + Urocanate in the cytosol. Histidase r (EC 4.3.1.3), encoded by hutH [WP_012979066_1].
- H2O + Urocanate -> 4-Imidazolone-5-propanoate in the cytosol. Urocanase (EC 4.2.1.49), encoded by hutU [WP_003631768_1].
- H2O + 4-Imidazolone-5-propanoate -> H+ + N-Formimidoyl-L-glutamate in the cytosol. Imidazolonepropionase (EC 3.5.2.7), encoded by hutI [WP_003632546_1].
- H+ + H2O + N-Formimidoyl-L-glutamate -> L-Glutamate + Formamide in the cytosol. Formimidoylglutamase (EC 3.5.3.8), encoded by hutG [WP_003632548_1].

Genes: hisG, hutG, hutH, hisD, hisB, hisC, hisH, hisF, hutI, hisIE, LLO_RS06690, LLO_RS02095, LLO_RS11190, hutU

Subsystem: Histidine metabolism